Pyrimidine metabolism in Kitasatospora aureofaciens DM 1
Subsystem of EMBL GEMs Kitasatospora aureofaciens DM 1, a genome-scale metabolic model of Kitasatospora aureofaciens DM 1. It holds 4 reactions and 4 genes.
The model file names no subsystems; reactions are grouped by the subsystem or pathway that their identifiers have in BiGG, VMH, KEGG or MetaCyc, so a group may be only a fragment of its pathway.

1. DCTP deaminase, EC 3.5.4.13
   CTP + H+ + H2O -> Ammonium + UTP  (cytosol)
   Genes: dcd

2. ITP:cytidine 5'-phosphotransferase, EC 2.7.1.48
   Cytidine + ITP -> CMP + H+ + IDP  (cytosol)
   Genes: IE236_RS24420 or IE236_RS30005

3. Thymidylate synthase (FAD dependent), EC 2.1.1.148
   DUMP + H+ + 5,10-Methylenetetrahydrofolate + NADPH -> DTMP + NADP+ + 5,6,7,8-Tetrahydrofolate  (cytosol)
   Genes: thyX

4. Uridine kinase (ITP:Uridine), EC 2.7.1.48
   ITP + Uridine -> H+ + IDP + UMP  (cytosol)
   Genes: IE236_RS24420 or IE236_RS30005

Genes: dcd, IE236_RS24420, IE236_RS30005, thyX